CDP-diacylglycerol biosynthesis in Trichogramma brassicae

Class: Phospholipid metabolism. Proteins placed by automatic annotation (unreviewed entries).

Sub-pathway: CDP-diacylglycerol from sn-glycerol 3-phosphate
Step 3 of 3: phosphatidate cytidylyltransferase (EC 2.7.7.41). Genes: TBRA_LOCUS3277 (A0A6H5I6H7), TBRA_LOCUS12347 (A0A6H5IXC3), TBRA_LOCUS12348 (A0A6H5IXP5)
  a 1,2-diacyl-sn-glycero-3-phosphate + CTP + H(+) = a CDP-1,2-diacyl-sn-glycerol + diphosphate [RHEA:16229]
